One subsystem of Gut microbiome atlas model msp_0319, a genome-scale metabolic model of unclassified Clostridiales 5 (metagenomic species pangenome msp_0319): 16 reactions.
The model file names no subsystems; reactions are grouped by the subsystem or pathway that their identifiers have in BiGG, VMH, KEGG or MetaCyc, so a group may be only a fragment of its pathway.

reaction | equation | compartment | EC | gene rule | PMID
sn-Glycerol-3-phosphate:NADP+ 2-oxidoreductase | NADPH + H+ + Glycerone-phosphate → NADP + Glycerol-3-phosphate | cytosol | 1.1.1.261, 1.1.1.94 | - | -
CTP:sn-glycerol-3-phosphate cytidylyltransferase | CTP + Glycerol-3-phosphate ⇌ PPi + CDPglycerol | cytosol | 2.7.7.39 | - | -
CDPdiacylglycerol:sn-glycerol-3-phosphate 3-phosphatidyltransferase | Glycerol-3-phosphate + CDP-diacylglycerol → CMP + Phosphatidylglycerophosphate | cytosol | 2.7.8.5 | - | -
Phosphatidylglycerophosphate phosphohydrolase | H2O + Phosphatidylglycerophosphate → Phosphate + H+ + Phosphatidylglycerol | cytosol | 3.1.3.27 | - | -
rxn06081 | CDP-diacylglycerol + Phosphatidylglycerol → CMP + Cardiolipin | cytosol | 2.7.8.- | - | -
cardiolipin synthase | 2 Phosphatidylglycerol ⇌ Glycerol + Cardiolipin | cytosol | 2.7.8.- | - | -
sn-Glycero-3-phosphocholine glycerophosphohydrolase | H2O + Glycerophosphocholine → Glycerol-3-phosphate + Choline | cytosol | 3.1.4.2, 3.1.4.46 | - | -
sn-Glycero-3-phosphoethanolamine glycerophosphohydrolase | H2O + Glycerophosphoethanolamine → Glycerol-3-phosphate + Aminoethanol | cytosol | 3.1.4.2, 3.1.4.46 | - | -
ATP:ethanolamine O-phosphotransferase | ATP + Aminoethanol → ADP + Phosphoethanolamine | cytosol | 2.7.1.82 | - | -
CTP:choline-phosphate cytidylyltransferase | CTP + Phosphocholine ⇌ PPi + CDPcholine | cytosol | 2.7.7.15 | - | -
CTP:phosphatidate cytidyltransferase | CTP + 1,2-diacyl-sn-glycerol 3-phosphate ⇌ PPi + CDP-diacylglycerol | cytosol | 2.7.7.41 | - | -
Phsophatidyl-L-serine carboxy-lyase | H+ + ps_BS → CO2 + Phosphatidylethanolamine | cytosol | 4.1.1.65 | - | -
S-Adenosyl-L-methionine:phosphatidylethanolamine N-methyltransferase | S-Adenosyl-L-methionine + Phosphatidylethanolamine → S-Adenosyl-homocysteine + H+ + Phosphatidyl-N-methylethanolamine | cytosol | 2.1.1.17 | - | -
S-Adenosyl-L-methionine:phosphatidyl-N-methylethanolamine | S-Adenosyl-homocysteine + H+ + Lecithin → S-Adenosyl-L-methionine + Phosphatidyl-N-dimethylethanolamine | cytosol | 2.1.1.71 | - | -
S-Adenosyl-L-methionine:phosphatidyl-N-methylethanolamine | S-Adenosyl-L-methionine + Phosphatidyl-N-methylethanolamine ⇌ S-Adenosyl-homocysteine + Phosphatidyl-N-dimethylethanolamine | cytosol | 2.1.1.71 | - | -
rxn06233 | NADPH + H+ + Acylglycerone phosphate → NADP + 1-Acyl-sn-glycerol 3-phosphate | cytosol | 1.1.1.101 | - | -

Subsystem: Glycerophospholipid metabolism